Glycoside Hydrolase family GH43_38

CAZy family.
Activities in Family: : α-1,2-L-arabinofuranosidase (EC 3.2.1.-); α-1,3-L-arabinofuranosidase (EC 3.2.1.-); α-1,4-L-arabinofuranosidase (EC 3.2.1.-); Exo-1,4-β-xylosidase (EC 3.2.1.-); Exo-α-1,5-D-arabinofuranosidase (EC 3.2.1.-); Exo-α-1,5-L-arabinofuranosidase (EC 3.2.1.-); Exo-β-1,3-galactanase (EC 3.2.1.145); β-D-galactofuranosidase (EC 3.2.1.146); Xylan β-1,4-xylosidase (EC 3.2.1.37); α-L-arabinofuranosidase (EC 3.2.1.55); β-1,3-xylosidase (EC 3.2.1.72); Endo-β-1,4-xylanase (EC 3.2.1.8); [inverting] endo-α-1,5-L-arabinanase (EC 3.2.1.99);
Activities in Sub Family: No known activity in this subfamily.
Mechanism: Inverting e
Clan: GH-F
3D Structure Status: 5-fold β-propeller
Catalytic Nucleophile/Base: Asp
Catalytic Proton Donor: Glu
Note: Many members have been assigned to subfamilies as described by Mewis et al. (2016) Appl. Environm. Microbiol. 82:1686-1692 (PMID: 26729713).